D-erythroascorbate biosynthesis in Aspergillus minisclerotigenes

Class: Cofactor biosynthesis. Proteins placed by automatic annotation (unreviewed entries).

Sub-pathway: dehydro-D-arabinono-1,4-lactone from D-arabinose
Step 2 of 2: D-arabinono-1,4-lactone oxidase (EC 1.1.3.37). Genes: BDV30DRAFT_92470 (A0A5N6J5X2)
  D-arabinono-1,4-lactone + O2 = dehydro-D-arabinono-1,4-lactone + H2O2 + H(+) [RHEA:23756]
